Organism: Trifolium pratense
Source: MapMan bin assignment (PLAZA 5.0)

Genes assigned to this bin (1):
- TPR.G17753

MapMan bin: Vesicle trafficking > endocytic trafficking > Retromer-mediated protein recycling > BLOC-1 regulatory complex > component BLOS1
Identifier: 22.4.2.4.1
Parent bin: Vesicle trafficking > endocytic trafficking > Retromer-mediated protein recycling > BLOC-1 regulatory complex
